NAD(+) biosynthesis in Aquipseudomonas ullengensis

Class: Cofactor biosynthesis. Proteins placed by automatic annotation (unreviewed entries).

Sub-pathway: deamido-NAD(+) from nicotinate D-ribonucleotide
Step 1 of 1: nicotinate-nucleotide adenylyltransferase (EC 2.7.7.18). Genes: nadD (H3H51_01490, A0A7W4LIB2)
  nicotinate beta-D-ribonucleotide + ATP + H(+) = deamido-NAD(+) + diphosphate [RHEA:22860]

Sub-pathway: NAD(+) from deamido-NAD(+) (ammonia route)
Step 1 of 1: NAD(+) synthase (EC 6.3.1.5). Genes: nadE (H3H51_16075, A0A7W4LNP9)
  deamido-NAD(+) + NH4(+) + ATP = AMP + diphosphate + NAD(+) + H(+) [RHEA:21188]

Sub-pathway: iminoaspartate from L-aspartate (oxidase route)
Step 1 of 1: L-aspartate oxidase (EC 1.4.3.16). Genes: nadB (H3H51_07255, A0A7W4LKF1)
  L-aspartate + O2 = iminosuccinate + H2O2 [RHEA:25876]

Sub-pathway: quinolinate from L-kynurenine
Step 2 of 3: kynureninase (EC 3.7.1.3). Genes: kynU (H3H51_05310, A0A7W4Q9H5)
  3-hydroxy-L-kynurenine + H2O = 3-hydroxyanthranilate + L-alanine + H(+) [RHEA:25143]
  L-kynurenine + H2O = anthranilate + L-alanine + H(+) [RHEA:16813]
Step 3 of 3: 3-hydroxyanthranilate 3,4-dioxygenase (EC 1.13.11.6). Genes: nbaC (H3H51_05345, A0A7W4LJZ8)
  3-hydroxyanthranilate + O2 = (2Z,4Z)-2-amino-3-carboxymuconate 6-semialdehyde [RHEA:17953]

Sub-pathway: quinolinate from iminoaspartate
Step 1 of 1: quinolinate synthase (EC 2.5.1.72). Genes: nadA (H3H51_20055, A0A7W4LQ94)
  iminosuccinate + dihydroxyacetone phosphate = quinolinate + phosphate + 2 H2O + H(+) [RHEA:25888]

Not placed at a step:
Other members. Genes: H3H51_10445 (A0A7W4QCX0)
